(R)-pantothenate biosynthesis in Sphingobacterium haloxyli

Class: Cofactor biosynthesis. Proteins placed by automatic annotation (unreviewed entries).

Sub-pathway: (R)-pantoate from 3-methyl-2-oxobutanoate
Step 1 of 2: 3-methyl-2-oxobutanoate hydroxymethyltransferase (EC 2.1.2.11). Genes: panB (C5745_11760, A0A2S9J2W8)
  (6R)-5,10-methylene-5,6,7,8-tetrahydrofolate + 3-methyl-2-oxobutanoate + H2O = 2-dehydropantoate + (6S)-5,6,7,8-tetrahydrofolate [RHEA:11824]

Sub-pathway: beta-alanine from L-aspartate
Step 1 of 1: aspartate 1-decarboxylase (EC 4.1.1.11). Genes: panD (C5745_17840, A0A2S9IYG5), panD (C5745_13710, A0A2S9J1K2)
  L-aspartate + H(+) = beta-alanine + CO2 [RHEA:19497]

Sub-pathway: (R)-pantothenate from (R)-pantoate and beta-alanine
Step 1 of 1: pantoate--beta-alanine ligase (AMP-forming) (EC 6.3.2.1). Genes: panC (C5745_13715, A0A2S9J1Q0)
  (R)-pantoate + beta-alanine + ATP = (R)-pantothenate + AMP + diphosphate + H(+) [RHEA:10912]
